Vegfc
Organism: Mus musculus (translated from human by orthology)
Identifier: P97953
Protein name: Vascular endothelial growth factor C

Regulation collected from pathway and interaction resources:
Flt4 (Vascular endothelial growth factor receptor 3) acts on Vegfc [CellCall, CellPhoneDB, DIP, HINT, HPMR, HPRD, PhosphoPoint, Wang; PMID 8700872, 12810700, 23878260, 12881528, 16530705]
Kdr (Vascular endothelial growth factor receptor 2) acts on Vegfc [CellCall, CellPhoneDB, DIP, HINT, HPRD, IntAct, Lit-BM-17, PhosphoPoint; PMID 20145116, 12810700, 11332691]
Nrp2 (Neuropilin-2) activates Vegfc [ELM, SIGNOR; PMID 25752543, 16816121]
Tlx1 acts on Vegfc [SPIKE; PMID 15944191]
Signalling regulators without a cited paper, each activates Vegfc: Epas1, Ets1, Fos, Hif1a, Hpse, Jun, Myc, Nfkb1, Nrg1, Pcsk7, Psip1, Ptgs2, Rela, Stat1, Tnf [Wang]
Signalling regulators without a cited paper, each inhibits Vegfc: Nkx3-1 [Wang]
Nkx3-1 (Homeobox protein Nkx-3.1) represses transcription of Vegfc [ExTRI, GEREDB, GOA; PMID 18974119, 23836514]
Ar (Androgen receptor) regulates transcription of Vegfc [HTRIdb; PMID 20610535]
Ctnnb1 (Catenin beta-1) induces transcription of Vegfc [TFactS; PMID 12154096]
Hdac1 (Histone deacetylase 1) represses transcription of Vegfc [GOA; PMID 18974119]
Runx2 (Runt-related transcription factor 2) induces transcription of Vegfc [SIGNOR, TRRUST, DoRothEA confidence D; PMID 22641097]
Six1 (Homeobox protein SIX1) induces transcription of Vegfc [TRRUST, DoRothEA confidence D; PMID 22466647]
Transcription factors without a cited paper, each regulates transcription of Vegfc: Nfkb1 [KEGG, RegNetwork, TRED, DoRothEA confidence A]; Stat1 [KEGG, PAZAR, DoRothEA confidence A]
Binding partners, no direction known: Vegfc [BioGRID, HINT, HPRD; PMID 9233800, 20145116]